Organism: Heliocybe sulcata. Proteins placed by automatic annotation (unreviewed entries).

Member: diacylglycerol O-acyltransferase (EC 2.3.1.20). Genes: OE88DRAFT_1720193 (A0A5C3MXI3)
  an acyl-CoA + a 1,2-diacyl-sn-glycerol = a triacyl-sn-glycerol + CoA [RHEA:10868]
Member: diacylglycerol O-acyltransferase (EC 2.3.1.20); long-chain-alcohol O-fatty-acyltransferase (EC 2.3.1.75). Genes: OE88DRAFT_1683145 (A0A5C3MYP7)
  an acyl-CoA + a 1,2-diacyl-sn-glycerol = a triacyl-sn-glycerol + CoA [RHEA:10868]
  a long chain fatty alcohol + a fatty acyl-CoA = a long-chain alcohol wax ester + CoA [RHEA:38443]

Pathway: triacylglycerol biosynthesis (glycerolipid metabolism) in Heliocybe sulcata.
